EMBL GEMs Sphaerochaeta globosa str Buddy: Alanine and Aspartate Metabolism
Organism: Sphaerochaeta globosa str Buddy
8 reactions and 10 genes.
The model file names no subsystems; reactions are grouped by the subsystem or pathway that their identifiers have in BiGG, VMH, KEGG or MetaCyc, so a group may be only a fragment of its pathway.

reaction | equation | compartment | EC | gene rule | PMID
L-alanine transaminase | 2-Oxoglutarate + L-Alanine <-> L-Glutamate + Pyruvate | cytosol | 2.6.1.2 | WP_013607697.1 | -
Aspartate transaminase | 2-Oxoglutarate + L-Aspartate <-> L-Glutamate + Oxaloacetate | cytosol | 2.6.1.1 | WP_013605965.1 or WP_013606799.1 or WP_013607697.1 or WP_013608565.1 | -
Aspartate semialdehyde dehydrogenase  irreversible | 4-Phospho-L-aspartate + H+ + NADPH -> L-Aspartate 4-semialdehyde + NADP+ + Phosphate | cytosol | 1.2.1.11 | WP_013608378.1 | -
D-Amino acid dehydrogenase | D-Alanine + FAD + H2O -> FADH2 + Ammonium + Pyruvate | cytosol | 1.4.99.1 | WP_013607994.1 | -
L-asparaginase | L-Asparagine + H2O -> L-Aspartate + Ammonium | cytosol | 3.5.1.38 | WP_013606211.1 | -
Asparagine synthase (glutamine-hydrolysing) | L-Aspartate + ATP + L-Glutamine + H2O -> AMP + L-Asparagine + L-Glutamate + H+ + Diphosphate | cytosol | 6.3.5.4 | WP_013605822.1 | -
Asparagine synthetase | L-Aspartate + ATP + Ammonium -> AMP + L-Asparagine + H+ + Diphosphate | cytosol | 6.3.1.1 | WP_013606844.1 | -
L-aspartase | L-Aspartate -> Fumarate + Ammonium | cytosol | 4.3.1.1 | WP_013608194.1 | -

Genes: WP_013607697.1, WP_013608378.1, WP_013606211.1, WP_013605822.1, WP_013606844.1, WP_013608194.1, WP_013605965.1, WP_013606799.1, WP_013608565.1, WP_013607994.1